NAD/NADH phosphorylation and dephosphorylation

Organism: Oryza barthii
Source: ObarthiiCyc enzyme list, placed on PMN pathways by enzyme name (computationally predicted pathway/genome database)

Steps:
1. NAD+ + NADPH <=> NADH + NADP+ (EC 1.6.1.2, 1.6.1.1, 1.6.1.3; PYRNUTRANSHYDROGEN-RXN)
   enzyme: pyridine nucleotide transhydrogenase, encoded by OBART01G06490
   follows step 3
2. NAD+ + ATP => H+ + NADP+ + ADP (EC 2.7.1, 2.7.1.23; NAD-KIN-RXN)
   enzyme: NAD kinase, encoded by OBART09G06650, OBART05G15010, OBART04G13310, OBART01G44360, OBART11G05480, OBART11G05490, OBART11G05570
   follows step 3
3. NADP+ + H2O => NAD+ + phosphate (EC 3.1.3.108; RXN-5822; location: periplasm (sensu Gram-negative Bacteria), cytosol)
   no enzyme is linked to this step in the database
   follows step 1
4. 4 H+ [out] + NAD+ [in] + a ubiquinol <=> 5 H+ [in] + NADH [in] + a ubiquinone (EC 7.1.1.2; NADH-DEHYDROG-A-RXN; location: inner membrane (sensu Gram-negative Bacteria))
   enzyme: NADH:ubiquinone oxidoreductase, encoded by OBART08G02590, OBART06G25130, OBART06G07290, OBART07G10710, OBART05G12070, OBART07G18880, OBART01G35990
   enzyme: NADH:ubiquinone oxidoreductase (H+-transporting), encoded by OBART02G37290, OBART03G02380, OBART11G15540, OBART03G06690, OBART06G23320, OBART03G14960, OBART03G21620, OBART12G03520, OBART03G29420, OBART12G04250, OBART03G30000, OBART03G31810, OBART08G19740, OBART03G35840, OBART08G23500, OBART08G23510, OBART07G01500, OBART06G15200, OBART09G14610, OBART09G15350, OBART01G11560, OBART01G17800, OBART09G20110, OBART07G15160, OBART01G29160, OBART01G29870, OBART01G30980, OBART07G20310, OBART05G20500, OBART01G44180, OBART01G44200, OBART05G22200, OBART07G23750, OBART07G23970, OBART07G24180, OBART05G23820, OBART10G19490, OBART05G24160, OBART10G19770, OBART02G17750, OBART02G19200
5. NADH + ATP => H+ + NADPH + ADP (EC 2.7.1, 2.7.1.86; NADH-KINASE-RXN)
   no enzyme is linked to this step in the database
   follows step 6
6. NADPH + H2O => NADH + phosphate (EC 3.1.3; RXN-7703)
   no enzyme is linked to this step in the database
   follows step 4

Genes (56): OBART01G06490, OBART09G06650, OBART05G15010, OBART04G13310, OBART01G44360, OBART11G05480, OBART11G05490, OBART11G05570, OBART08G02590, OBART02G37290, OBART03G02380, OBART11G15540, OBART03G06690, OBART06G23320, OBART03G14960, OBART06G25130, OBART03G21620, OBART06G07290, OBART12G03520, OBART03G29420, OBART12G04250, OBART03G30000, OBART03G31810, OBART08G19740, OBART03G35840, OBART08G23500, OBART08G23510, OBART07G01500, OBART06G15200, OBART09G14610, OBART09G15350, OBART07G10710, OBART05G12070, OBART01G11560, OBART01G17800, OBART09G20110, OBART07G15160, OBART01G29160, OBART01G29870, OBART01G30980, OBART07G18880, OBART01G35990, OBART07G20310, OBART05G20500, OBART01G44180, OBART01G44200, OBART05G22200, OBART07G23750, OBART07G23970, OBART07G24180, OBART05G23820, OBART10G19490, OBART05G24160, OBART10G19770, OBART02G17750, OBART02G19200

Identifier: PWY-5083
Pathway class: NAD Metabolism
Linked pathways: NAD+ -> NAD de novo biosynthesis I (from aspartate)
Evidence in the reference record: computational

Summary (from the reference record of this pathway):
General Background The pyridine nucleotides coenzymes NAD and NADP are omnipresent in all living organisms and are involved in a vast amount of reactions with an enormous variety of corresponding enzymes (>17% of all classified enzymes). The majority of these enzymes exhibit absolute stereospecificity, and use the coenzymes as acceptors for a hydride ion (H-) or an equivalent thereof originating from the reaction substrate. In most cases there is a specific interaction between the enzyme and the coenzyme, causing a change in the coenzyme stereochemistry. Based on this fact the pyridine nucleotide coenzymes are sometimes referred to as "cosubstrates" [PMID 3157549]. The dynamics and regulative aspects of both phosphorylation and desphosphorylation of NAD and NADH are not well understood. Whereas the importance of e.g. NAD(H) and NADP(H) is obvious through their close involvement in energy metabolism and reductive biosynthesis, their interconversion and the role of some of the participating enzymes requires further research. About This Pathway NAD kinases are found in all organisms indicating a crucial role for this enzyme. The enzymes have been discussed in the context of maintaining a physiological balance of reactive oxygen species (ROS) generated in mitochondria [PMID 15247403], where significant changes in the NADP+/NAD+ ratio arte observed upon oxidative stress [PMID 11337409]. On the other side a novel NADH kinase has been identified in Arabidopsis which is not associated with mitochondria and related metabolic processes. This NADH kinase has been discussed in connection with an increased metabolic flexibility of nicotinamide metabolism by uncoupling NADP+ synthesis from the redox status of the corresponding pool. However, further research is required to precisely describe its physiological role in the cell [PMID 15347288]. The interconversion of NAD+ to NAD(H) can be performed by two enzymes that are included in this pathway, the NAD(P) transhydrogenase (E.C. 1.6.1.1) where another pyridine nucleotide redox carrier is the acceptor of the hydride ion [PMID 10548498], and the NADH-ubiquinone oxidoreductase (E.C. 1.6.5.3), (also referred to as complex I), which couples oxidation of NAD(H) to the reduction of ubiquinone (and vice versa) [PMID 12837548]. The hydrolysis of NADP and NADPH in plants is carried out by corresponding phosphatases in dependence on the plant developmental stages and metabolic requirements. The NADP phosphatase activity correlates with the dormancy state of Avena sativa caryopses being involved in the maintenance of steady ratios of NADP and NADPH during seed imbibition, in spite of likewise increased NAD kinase activities [PMID 10944152]. While all of the processes and reactions mentioned so far are universal, the last two enzymes in this pathway have been described only in certain eukaryotic organisms. NADH kinase has been described only in green plants and several yeast species [PMID 15347288, 642063, 642066], and NADPH phosphatase was described only in Zea mays [PMID 16658848].
